Lipopolysaccharide biosynthesis in Polynucleobacter hirudinilacicola

Class: Bacterial outer membrane biogenesis. Proteins placed by automatic annotation (unreviewed entries).

Member: 3-deoxy-8-phosphooctulonate synthase (EC 2.5.1.55). Genes: kdsA (B6A14_08135, A0A210RXN3)
  D-arabinose 5-phosphate + phosphoenolpyruvate + H2O = 3-deoxy-alpha-D-manno-2-octulosonate-8-phosphate + phosphate [RHEA:14053]
